MapMan bin: Solute transport > primary active transport > V-type ATPase complex > assembly factor (VMA21)
Species: Cucumis sativus L.
Database: MapMan bin assignment (PLAZA 5.0)
Identifier: 24.1.1.3
Parent bin: Solute transport > primary active transport > V-type ATPase complex

Genes assigned to this bin (1):
- CsaV3_6G052780
